One subsystem of Path2Models BMID000000141771, a genome-scale metabolic model of Ashbya gossypii (strain ATCC 10895 / CBS 109.51 / FGSC 9923 / NRRL Y-1056): 19 reactions and 22 genes.
The model assigns no subsystems; reactions are grouped by the KEGG pathway of their KEGG reaction, so a group may be only a fragment of its pathway. Arrows are two-way because the pipeline did not curate directions.

- D-fructofuranose 1,6-bisphosphate(4-) ⇌ D-glyceraldehyde 3-phosphate + glycerone phosphate in the intracellular. D-fructose-1,6-bisphosphate D-glyceraldehyde-3-phosphate-lyase (glycerone-phosphate-forming) (EC 4.1.2.13), encoded by FBA1 [AGOS_ABR068C].
- sedoheptulose 7-phosphate(2-) + D-glyceraldehyde 3-phosphate ⇌ D-xylulose 5-phosphate(2-) + D-ribose 5-phosphate in the intracellular. Sedoheptulose-7-phosphate:D-glyceraldehyde-3-phosphate glycolaldehyde transferase (EC 2.2.1.1), encoded by TKL1 [AGOS_ADL366W].
- H(+) + AMP + 5-phosphoribosyl diphosphate ⇌ ATP + D-ribose 5-phosphate in the intracellular. ATP:D-ribose-5-phosphate diphosphotransferase (EC 2.7.6.1), encoded by PRS5 [AGOS_ADR314C] or PRS1 [AGOS_AER083C] or PRS3 [AGOS_AGL080C] or PRS4 [AGOS_AGR371C].
- H(+) + ADP + D-ribose 5-phosphate ⇌ ATP + beta-D-ribose in the intracellular. ATP:D-ribose 5-phosphotransferase (EC 2.7.1.15), encoded by RBK1 [AGOS_AFR626W].
- D-ribulose 5-phosphate(2-) ⇌ D-ribose 5-phosphate in the intracellular. D-ribose-5-phosphate aldose-ketose-isomerase (EC 5.3.1.20, 5.3.1.6), encoded by RKI1 [AGOS_ACL077C].
- alpha-D-ribose 1-phosphate(2-) ⇌ D-ribose 5-phosphate in the intracellular. D-Ribose 1,5-phosphomutase (EC 5.4.2.2, 5.4.2.7), encoded by PGM1 [AGOS_ABL029W] or PRM15 [AGOS_ABL126W].
- D-xylulose 5-phosphate(2-) ⇌ D-ribulose 5-phosphate(2-) in the intracellular. D-Ribulose-5-phosphate 3-epimerase (EC 5.1.3.1), encoded by RPE1 [AGOS_AFL208C].
- CO(2) + D-ribulose 5-phosphate(2-) + NADPH ⇌ 6-phosphonatooxy-D-gluconate + NADP(+) in the intracellular. 6-phospho-D-gluconate:NADP+ 2-oxidoreductase (decarboxylating) (EC 1.1.1.-, 1.1.1.44), encoded by AGOS_AFR129W.
- H2O + 6-O-phosphono-D-glucono-1,5-lactone ⇌ H(+) + 6-phosphonatooxy-D-gluconate in the intracellular. 6-Phospho-D-glucono-1,5-lactone lactonohydrolase (EC 3.1.1.31), encoded by SOL4 [AGOS_AEL215C] or SOL1 [AGOS_AER268W].
- H(+) + 6-phosphonatooxy-D-gluconate + ADP ⇌ ATP + D-gluconate in the intracellular. ATP:D-Gluconate 6-phosphotransferase (EC 2.7.1.12), encoded by AGOS_ADR164C.
- H(+) + 6-O-phosphono-D-glucono-1,5-lactone + NADPH ⇌ NADP(+) + beta-D-glucose 6-phosphate(2-) in the intracellular. D-glucose-6-phosphate:NADP+ 1-oxidoreductase (EC 1.1.1.49), encoded by ZWF1 [AGOS_ABL206C].
- alpha-D-glucose 6-phosphate(2-) ⇌ beta-D-glucose 6-phosphate(2-) in the intracellular. alpha-D-Glucose 6-phosphate ketol-isomerase (EC 5.1.3.15, 5.3.1.9), encoded by PGI1 [AGOS_AEL249C] or AGOS_ABL056C.
- D-xylulose 5-phosphate(2-) + D-erythrose 4-phosphate(2-) ⇌ D-glyceraldehyde 3-phosphate + beta-D-fructofuranose 6-phosphate(2-) in the intracellular. D-Fructose 6-phosphate:D-glyceraldehyde-3-phosphate glycolaldehyde transferase (EC 2.2.1.1), encoded by TKL1 [AGOS_ADL366W].
- D-erythrose 4-phosphate(2-) + beta-D-fructofuranose 6-phosphate(2-) ⇌ sedoheptulose 7-phosphate(2-) + D-glyceraldehyde 3-phosphate in the intracellular. sedoheptulose-7-phosphate:D-glyceraldehyde-3-phosphate glyceronetransferase (EC 2.2.1.2), encoded by TAL1 [AGOS_ACL196W].
- H(+) + D-fructofuranose 1,6-bisphosphate(4-) + ADP ⇌ ATP + beta-D-fructofuranose 6-phosphate(2-) in the intracellular. ATP:D-fructose-6-phosphate 1-phosphotransferase (EC 2.7.1.11), encoded by PFK1 [AGOS_AEL208W] or PFK2 [AGOS_AFL185W] or FBP1 [AGOS_AFR593C].
- H2O + D-fructofuranose 1,6-bisphosphate(4-) ⇌ beta-D-fructofuranose 6-phosphate(2-) + phosphate in the intracellular. D-Fructose-1,6-bisphosphate 1-phosphohydrolase (EC 3.1.3.11), encoded by FBP1 [AGOS_AFR593C] or PFK1 [AGOS_AEL208W] or PFK2 [AGOS_AFL185W].
- beta-D-fructofuranose 6-phosphate(2-) ⇌ alpha-D-glucose 6-phosphate(2-) in the intracellular. alpha-D-Glucose 6-phosphate ketol-isomerase (EC 5.3.1.9), encoded by PGI1 [AGOS_AEL249C].
- H(+) + AMP + D-fructofuranose 1,6-bisphosphate(4-) ⇌ ADP + beta-D-fructofuranose 6-phosphate(2-) in the intracellular. ADP:D-fructose-6-phosphate 1-phosphotransferase (EC 2.7.1.146), encoded by PFK1 [AGOS_AEL208W] or PFK2 [AGOS_AFL185W] or FBP1 [AGOS_AFR593C].
- H(+) + 2-deoxy-D-ribofuranose 5-phosphate(2-) + ADP ⇌ ATP + Deoxyribose in the intracellular. R02750 (EC 2.7.1.15), encoded by RBK1 [AGOS_AFR626W].

Subsystem: Pentose phosphate pathway